A KEGG organism pathway
Organism: Monopterus albus (swamp eel) (Eukaryotes > Animals > Fishes > other Teleostei)
Derived from the reference map by orthology, which does not show that the pathway is active here.

[Reactions]
- Phosphatidylcholine <=> Arachidonate. Phosphatidylcholine + H2O <=> 1-Acyl-sn-glycero-3-phosphocholine + Arachidonate (R01317, EC 3.1.1.4). Catalysed by secretory phospholipase A2: pla2g3 (109952835), 109953898, 109954844, 109954845, 109954895, pla2g12a (109955493), 109956811, pla2g12b (109960695), 109960795, pla2g10 (109965873), proca1 (109972063); phospholipase B1, membrane-associated: 109962371, plb1 (109968042); cytosolic phospholipase A2: pla2g4ab (109961725), 109973708; calcium-independent phospholipase A2: pla2g6 (109951623); HRAS-like suppressor 3: 109954162, 109962456.
- Arachidonate => Prostaglandin G2. Arachidonate + 2 Oxygen <=> Prostaglandin G2 (R01590, EC 1.14.99.1). Catalysed by prostaglandin-endoperoxide synthase 1: ptgs1 (109959089), pdcl (109972312); prostaglandin-endoperoxide synthase 2: ptgs2b (109961724).
- Prostaglandin G2 => Prostaglandin H2. Prostaglandin H2 + Acceptor + H2O <=> Prostaglandin G2 + Reduced acceptor (R00073, EC 1.14.99.1). Catalysed by prostaglandin-endoperoxide synthase 1: ptgs1, pdcl; prostaglandin-endoperoxide synthase 2: ptgs2b.
- Prostaglandin F2alpha => 15-Keto-prostaglandin F2alpha. Prostaglandin F2alpha + NAD+ <=> 15-Keto-prostaglandin F2alpha + NADH + H+ (R02683, EC 1.1.1.141). Catalysed by 15-hydroxyprostaglandin dehydrogenase (NAD): hpgd (109952108).
- Prostaglandin H2 <=> Prostaglandin E2 (R02265, EC 5.3.99.3). Catalysed by microsomal prostaglandin-E synthase 2: ptgesl (109957323); microsomal prostaglandin-E synthase 1: ptges (109952307); cytosolic prostaglandin-E synthase: ptges3b (109966035), ptges3a (109970142).
- Prostaglandin E2 => (5Z,13E)-11alpha-Hydroxy-9,15-dioxoprost-5,13-dienoate. Prostaglandin E2 + NAD+ <=> (5Z,13E)-11alpha-Hydroxy-9,15-dioxoprost-5,13-dienoate + NADH + H+ (R02580, EC 1.1.1.141). Catalysed by 15-hydroxyprostaglandin dehydrogenase (NAD): hpgd.
- (5Z,13E)-11alpha-Hydroxy-9,15-dioxoprost-5,13-dienoate => (5Z)-11alpha-Hydroxy-9,15-dioxoprostanoate. (5Z)-11alpha-Hydroxy-9,15-dioxoprostanoate + NAD+ <=> (5Z,13E)-11alpha-Hydroxy-9,15-dioxoprost-5,13-dienoate + NADH + H+ (R04556, EC 1.3.1.48). Catalysed by prostaglandin reductase 3: zadh2 (109958501); prostaglandin reductase 1: ptgr1 (109974424); prostaglandin reductase 2: ptgr2 (109964577).
- (5Z,13E)-11alpha-Hydroxy-9,15-dioxoprost-5,13-dienoate => (5Z)-11alpha-Hydroxy-9,15-dioxoprostanoate. (5Z)-11alpha-Hydroxy-9,15-dioxoprostanoate + NADP+ <=> (5Z,13E)-11alpha-Hydroxy-9,15-dioxoprost-5,13-dienoate + NADPH + H+ (R04557, EC 1.3.1.48). Catalysed by prostaglandin reductase 3: zadh2; prostaglandin reductase 1: ptgr1; prostaglandin reductase 2: ptgr2.
- Prostaglandin E2 => Prostaglandin F2alpha. Prostaglandin F2alpha + NADP+ <=> Prostaglandin E2 + NADPH + H+ (R02581, EC 1.1.1.184, 1.1.1.189). Catalysed by carbonyl reductase 1: cbr1 (109963832).
- Prostaglandin H2 <=> Prostaglandin D2 (R02266, EC 5.3.99.2). Catalysed by prostaglandin-H2 D-isomerase: 109952639, 109963705.
- Prostaglandin H2 <=> Prostaglandin I2 (R02267, EC 5.3.99.4). Catalysed by prostacyclin synthase: ptgis (109964506).
- Prostaglandin H2 <=> Thromboxane A2 (R02268, EC 5.3.99.5). Catalysed by thromboxane-A synthase: tbxas1 (109961809).
- Arachidonate => 15(S)-HPETE. Arachidonate + Oxygen <=> 15(S)-HPETE (R01593, EC 1.13.11.33). Catalysed by arachidonate 15-lipoxygenase (second type) / 8-lipoxygenase (S-type): 109952244.
- 15(S)-HPETE => (15S)-15-Hydroxy-5,8,11-cis-13-trans-eicosatetraenoate. 2 Glutathione + 15(S)-HPETE <=> Glutathione disulfide + (15S)-15-Hydroxy-5,8,11-cis-13-trans-eicosatetraenoate + H2O (R07035, EC 1.11.1.12). Catalysed by phospholipid-hydroperoxide glutathione peroxidase: gpx4a (109966994), 109969232.
- Arachidonate => 5(S)-HPETE. Arachidonate + Oxygen <=> 5(S)-HPETE (R01595, EC 1.13.11.34). Catalysed by arachidonate 5-lipoxygenase: alox5a (109961016).
- 5(S)-HPETE => Leukotriene A4. 5(S)-HPETE <=> Leukotriene A4 + H2O (R03058, EC 1.13.11.34). Catalysed by arachidonate 5-lipoxygenase: alox5a.
- Leukotriene A4 => Leukotriene B4. Leukotriene A4 + H2O <=> Leukotriene B4 (R03057, EC 3.3.2.6). Catalysed by leukotriene-A4 hydrolase: lta4h (109957407).
- Leukotriene B4 => 12-Keto-leukotriene B4. Leukotriene B4 + NAD+ <=> 12-Keto-leukotriene B4 + H+ + NADH (R03863, EC 1.3.1.48). Catalysed by prostaglandin reductase 3: zadh2; prostaglandin reductase 1: ptgr1; prostaglandin reductase 2: ptgr2.
- Leukotriene B4 => 12-Keto-leukotriene B4. Leukotriene B4 + NADP+ <=> 12-Keto-leukotriene B4 + H+ + NADPH (R03864, EC 1.3.1.48). Catalysed by prostaglandin reductase 3: zadh2; prostaglandin reductase 1: ptgr1; prostaglandin reductase 2: ptgr2.
- Leukotriene A4 => Leukotriene C4. Leukotriene A4 + Glutathione <=> Leukotriene C4 (R03059, EC 4.4.1.20). Catalysed by leukotriene-C4 synthase: ltc4s (109956757).
- Leukotriene C4 => Leukotriene D4. Leukotriene C4 + H2O <=> Leukotriene D4 + L-Glutamate (R09875, EC 3.4.19.14). Catalysed by gamma-glutamyltranspeptidase / glutathione hydrolase / leukotriene-C4 hydrolase: ggt1b (109951315), ggt5b (109951319), ggt1a (109954771).
- 5(S)-HPETE => 5(S)-HETE. 2 Glutathione + 5(S)-HPETE <=> Glutathione disulfide + 5(S)-HETE + H2O (R07034, EC 1.11.1.12). Catalysed by phospholipid-hydroperoxide glutathione peroxidase: gpx4a, 109969232.
- Arachidonate => 12(S)-HPETE. Arachidonate + Oxygen <=> 12(S)-HPETE (R01596, EC 1.13.11.31). Catalysed by arachidonate 12-lipoxygenase: alox12 (109957267).
- 12(S)-HPETE <=> Hepoxilin A3 (R07039, EC 5.4.4.7). Catalysed by hydroperoxy icosatetraenoate dehydratase/isomerase: 109955487.
- 12(S)-HPETE <=> Hepoxilin B3 (R07040, EC 5.4.4.7). Catalysed by hydroperoxy icosatetraenoate dehydratase/isomerase: 109955487.
- 12(S)-HPETE => 12(S)-HETE. 2 Glutathione + 12(S)-HPETE <=> Glutathione disulfide + 12(S)-HETE + H2O (R13043, EC 1.11.1.12). Catalysed by phospholipid-hydroperoxide glutathione peroxidase: gpx4a, 109969232.
- 12(S)-HPETE => 12-OxoETE. 12(S)-HPETE <=> 12-OxoETE + H2O (R13045, EC 4.2.1.152). Catalysed by hydroperoxy icosatetraenoate dehydratase/isomerase: 109955487.
- 12(R)-HPETE => 12-OxoETE. 12(R)-HPETE <=> 12-OxoETE + H2O (R13044, EC 4.2.1.152). Catalysed by hydroperoxy icosatetraenoate dehydratase/isomerase: 109955487.
- Arachidonate => 20-HETE. Arachidonate + [Reduced NADPH---hemoprotein reductase] + Oxygen <=> 20-HETE + [Oxidized NADPH---hemoprotein reductase] + H2O (R07041, EC 1.14.14.80). Catalysed by long-chain fatty acid omega-monooxygenase: cyp2u1 (109955577).
- Arachidonate => 19(S)-HETE. Arachidonate + [Reduced NADPH---hemoprotein reductase] + Oxygen <=> 19(S)-HETE + [Oxidized NADPH---hemoprotein reductase] + H2O (R07046, EC 1.14.14.80). Catalysed by long-chain fatty acid omega-monooxygenase: cyp2u1.
- 14,15-EET => 14,15-DHET. 14,15-EET + H2O <=> 14,15-DHET (R07108, EC 3.3.2.10). Catalysed by soluble epoxide hydrolase / lipid-phosphate phosphatase: ephx2 (109955803).
- 11,12-EET => 11,12-DHET. 11,12-EET + H2O <=> 11,12-DHET (R07109, EC 3.3.2.10). Catalysed by soluble epoxide hydrolase / lipid-phosphate phosphatase: ephx2.
- 8,9-EET => 8,9-DHET. 8,9-EET + H2O <=> 8,9-DHET (R07110, EC 3.3.2.10). Catalysed by soluble epoxide hydrolase / lipid-phosphate phosphatase: ephx2.
- 5,6-EET => 5,6-DHET. 5,6-EET + H2O <=> 5,6-DHET (R07111, EC 3.3.2.10). Catalysed by soluble epoxide hydrolase / lipid-phosphate phosphatase: ephx2.
- Arachidonate => 8(S)-HPETE. Arachidonate + Oxygen <=> 8(S)-HPETE (R07053, EC 1.13.11.-). Catalysed by arachidonate 15-lipoxygenase (second type) / 8-lipoxygenase (S-type): 109952244.

This pathway is Arachidonic acid metabolism - Monopterus albus (swamp eel).
KEGG pathway malb00590
Class: Metabolism > Lipid metabolism
